Glycine, serine and threonine metabolism - Aspergillus fischeri
KEGG pathway nfi00260
Organism: Aspergillus fischeri (Eukaryotes > Fungi > Ascomycetes > Eurotiomycetes)
Derived from the reference map by orthology, which does not show that the pathway is active here.
Class: Metabolism > Amino acid metabolism

Serine is derived from 3-phospho-D-glycerate, an intermediate of glycolysis, and glycine is derived from serine. Threonine is an essential amino acid, which animals cannot synthesize. In bacteria and plants, threonine is derived from aspartate.

[Threonine biosynthesis, aspartate => homoserine => threonine (module M00018, complete in this genome)]
1) L-Aspartate => 4-Phospho-L-aspartate. ATP + L-Aspartate <=> ADP + 4-Phospho-L-aspartate (R00480, EC 2.7.2.4). Catalysed by aspartate kinase: NFIA_037460.
2) 4-Phospho-L-aspartate => L-Aspartate 4-semialdehyde. L-Aspartate 4-semialdehyde + Orthophosphate + NADP+ <=> 4-Phospho-L-aspartate + NADPH + H+ (R02291, EC 1.2.1.11). Catalysed by aspartate-semialdehyde dehydrogenase: NFIA_070420.
3) L-Aspartate 4-semialdehyde <=> L-Homoserine. L-Homoserine + NAD+ <=> L-Aspartate 4-semialdehyde + NADH + H+ (R01773, EC 1.1.1.3). Catalysed by homoserine dehydrogenase: NFIA_065670. Alternatively: L-Homoserine + NADP+ <=> L-Aspartate 4-semialdehyde + NADPH + H+ (R01775, EC 1.1.1.3). Catalysed by homoserine dehydrogenase: NFIA_065670.
4) L-Homoserine => O-Phospho-L-homoserine. ATP + L-Homoserine <=> ADP + O-Phospho-L-homoserine (R01771, EC 2.7.1.39). Catalysed by homoserine kinase: NFIA_037310.
5) O-Phospho-L-homoserine => L-Threonine. O-Phospho-L-homoserine + H2O <=> L-Threonine + Orthophosphate (R01466, EC 4.2.3.1). Catalysed by threonine synthase: NFIA_068150.

[Serine biosynthesis, glycerate-3P => serine (module M00020, complete in this genome)]
1) 3-Phospho-D-glycerate <=> 3-Phosphonooxypyruvate. 3-Phospho-D-glycerate + NAD+ <=> 3-Phosphonooxypyruvate + NADH + H+ (R01513, EC 1.1.1.95). Catalysed by D-3-phosphoglycerate dehydrogenase / 2-oxoglutarate reductase: NFIA_037560, NFIA_081250.
2) 3-Phosphonooxypyruvate <=> O-Phospho-L-serine. O-Phospho-L-serine + 2-Oxoglutarate <=> 3-Phosphonooxypyruvate + L-Glutamate (R04173, EC 2.6.1.52). Catalysed by phosphoserine aminotransferase: NFIA_051530.
3) O-Phospho-L-serine => L-Serine. O-Phospho-L-serine + H2O <=> L-Serine + Orthophosphate (R00582, EC 3.1.3.3). Catalysed by phosphoserine phosphatase: NFIA_070710.

[Glycine cleavage system (module M00621, complete in this genome)]
1) Glycine + Lipoylprotein <=> [Protein]-S8-aminomethyldihydrolipoyllysine + CO2 (R03425, EC 1.4.4.2). Catalysed by glycine cleavage system P protein (glycine dehydrogenase): NFIA_029640.
2) [Protein]-S8-aminomethyldihydrolipoyllysine + Tetrahydrofolate <=> Dihydrolipoylprotein + 5,10-Methylenetetrahydrofolate + Ammonia (R04125, EC 2.1.2.10). Catalysed by glycine cleavage system T protein (aminomethyltransferase): NFIA_014860.
3) Dihydrolipoylprotein => Lipoylprotein. Dihydrolipoylprotein + NAD+ <=> Lipoylprotein + NADH + H+ (R03815, EC 1.8.1.4). Catalysed by dihydrolipoyl dehydrogenase: NFIA_034470.
4) From the substrate of step 2: Glycine + Tetrahydrofolate => Ammonia + 5,10-Methylenetetrahydrofolate. Glycine + Tetrahydrofolate + NAD+ <=> 5,10-Methylenetetrahydrofolate + Ammonia + CO2 + NADH + H+ (R01221, EC 1.4.1.27). Catalysed by glycine cleavage system P protein (glycine dehydrogenase): NFIA_029640; dihydrolipoyl dehydrogenase: NFIA_034470; glycine cleavage system T protein (aminomethyltransferase): NFIA_014860; glycine cleavage system H protein: NFIA_013440.

[Cysteine biosynthesis, homocysteine + serine => cysteine (module M00338, complete in this genome)]
1) L-Serine + L-Homocysteine => L-Cystathionine. L-Serine + L-Homocysteine <=> L-Cystathionine + H2O (R01290, EC 4.2.1.22). Catalysed by cystathionine beta-synthase: NFIA_083350.
2) L-Cystathionine <=> L-Cysteine. L-Cystathionine + H2O <=> L-Cysteine + Ammonia + 2-Oxobutanoate (R01001, EC 4.4.1.1). Catalysed by cystathionine gamma-lyase: NFIA_097070.

[Betaine degradation, bacteria, betaine => pyruvate (module M00975, partly present)]
1) Betaine => N,N-Dimethylglycine. Reaction R13016. No gene is listed for this step.
2) N,N-Dimethylglycine => Sarcosine. N,N-Dimethylglycine + Tetrahydrofolate + Oxygen <=> Sarcosine + 5,10-Methylenetetrahydrofolate + Hydrogen peroxide (R01564, EC 1.5.3.10). Catalysed by dimethylglycine oxidase: NFIA_099100.
3) Sarcosine => Glycine. Sarcosine + H2O + Oxygen <=> Glycine + Formaldehyde + Hydrogen peroxide (R00610, EC 1.5.3.1). Catalysed by sarcosine oxidase / L-pipecolate oxidase: NFIA_023580, NFIA_028080, NFIA_034400, NFIA_067160, NFIA_099070.
4) Glycine <=> L-Serine. 5,10-Methylenetetrahydrofolate + Glycine + H2O <=> Tetrahydrofolate + L-Serine (R00945, EC 2.1.2.1). Catalysed by glycine hydroxymethyltransferase: NFIA_067820, NFIA_083520.
5) L-Serine => Pyruvate. L-Serine <=> Pyruvate + Ammonia (R00220, EC 4.3.1.17, 4.3.1.19). Catalysed by threonine dehydratase: NFIA_062780, NFIA_108060; L-serine/L-threonine ammonia-lyase: NFIA_018580, NFIA_108360.

[Further reactions]
* Betaine aldehyde => Betaine. Betaine aldehyde + NAD+ + H2O <=> Betaine + NADH + 2 H+ (R02565, EC 1.2.1.8). Catalysed by betaine-aldehyde dehydrogenase: NFIA_096790.
* Betaine aldehyde => Betaine. Betaine aldehyde + NADP+ + H2O <=> Betaine + NADPH + 2 H+ (R02566, EC 1.2.1.8). Catalysed by betaine-aldehyde dehydrogenase: NFIA_096790.
* L-Threonine <=> Glycine. L-Threonine <=> Glycine + Acetaldehyde (R00751, EC 4.1.2.48). Catalysed by threonine aldolase: NFIA_027830, NFIA_060300, NFIA_090170.
* Glycine => Glyoxylate. Glycine + H2O + Oxygen <=> Glyoxylate + Ammonia + Hydrogen peroxide (R00366, EC 1.4.3.3). Catalysed by D-amino-acid oxidase: NFIA_004660, NFIA_073030, NFIA_075980.
* Aminoacetone => Methylglyoxal. Aminoacetone + H2O + Oxygen <=> Methylglyoxal + Ammonia + Hydrogen peroxide (R02529, EC 1.4.3.21). Catalysed by primary-amine oxidase: NFIA_001270, NFIA_012060, NFIA_025150, NFIA_040640, NFIA_062690, NFIA_079900.
* Glycine <=> Glyoxylate. Glycine + 2-Oxoglutarate <=> Glyoxylate + L-Glutamate (R00372, EC 2.6.1.44). Catalysed by alanine-glyoxylate transaminase / serine-glyoxylate transaminase / serine-pyruvate transaminase: NFIA_016140.
* Glycine => 5-Aminolevulinate. Succinyl-CoA + Glycine <=> 5-Aminolevulinate + CoA + CO2 (R00830, EC 2.3.1.37). Catalysed by 5-aminolevulinate synthase: NFIA_036860.
* Glycine <=> L-Allothreonine. L-Allothreonine <=> Glycine + Acetaldehyde (R06171, EC 4.1.2.48). Catalysed by threonine aldolase: NFIA_027830, NFIA_060300, NFIA_090170.
* L-Allothreonine => L-2-Amino-3-oxobutanoic acid. L-Allothreonine + NADP+ <=> L-2-Amino-3-oxobutanoic acid + NADPH + H+ (R10851, EC 1.1.1.381). Catalysed by 3-hydroxy acid dehydrogenase / malonic semialdehyde reductase: NFIA_076040.
* L-Threonine => 2-Oxobutanoate. L-Threonine <=> 2-Oxobutanoate + Ammonia (R00996, EC 4.3.1.19). Catalysed by threonine dehydratase: NFIA_062780, NFIA_108060; L-serine/L-threonine ammonia-lyase: NFIA_018580, NFIA_108360.
* L-Serine <=> Hydroxypyruvate. L-Serine + Pyruvate <=> Hydroxypyruvate + L-Alanine (R00585, EC 2.6.1.51). Catalysed by alanine-glyoxylate transaminase / serine-glyoxylate transaminase / serine-pyruvate transaminase: NFIA_016140.
* L-Serine <=> Glycine. L-Serine + Glyoxylate <=> Hydroxypyruvate + Glycine (R00588, EC 2.6.1.45). Catalysed by alanine-glyoxylate transaminase / serine-glyoxylate transaminase / serine-pyruvate transaminase: NFIA_016140.
* D-Serine <=> Pyruvate. D-Serine <=> Pyruvate + Ammonia (R00221, EC 4.3.1.18). Catalysed by D-serine ammonia-lyase: NFIA_029690, NFIA_102480.
* L-Serine => L-Cysteine. L-Serine + Hydrogen sulfide <=> L-Cysteine + H2O (R00891, EC 4.2.1.22). Catalysed by cystathionine beta-synthase: NFIA_083350.
* L-Serine => Phosphatidylserine. CDP-diacylglycerol + L-Serine <=> CMP + Phosphatidylserine (R01800, EC 2.7.8.8). Catalysed by CDP-diacylglycerol---serine O-phosphatidyltransferase: NFIA_102710.
* L-Serine => L-Tryptophan. L-Serine + Indoleglycerol phosphate <=> L-Tryptophan + D-Glyceraldehyde 3-phosphate + H2O (R02722, EC 4.2.1.20). Catalysed by tryptophan synthase: NFIA_049580, NFIA_059480, NFIA_088420; tryptophan synthase beta chain: NFIA_055160.
* D-Glycerate => 3-Phospho-D-glycerate. ATP + D-Glycerate <=> ADP + 3-Phospho-D-glycerate (R01514, EC 2.7.1.31). Catalysed by D-glycerate 3-kinase: NFIA_029510.
* D-Glycerate => 2-Phospho-D-glycerate. D-Glycerate + ATP <=> 2-Phospho-D-glycerate + ADP (R08572, EC 2.7.1.165). Catalysed by glycerate 2-kinase: NFIA_074400.
* 2-Phospho-D-glycerate <=> 3-Phospho-D-glycerate (R01518, EC 5.4.2.12). Catalysed by 2,3-bisphosphoglycerate-independent phosphoglycerate mutase: NFIA_067840.

[Compounds on the reference map, across all species]
CO2; Ammonia; Pyruvate; Glycine; Glyoxylate; L-Aspartate; L-Serine; L-Tryptophan; L-Cysteine; Tetrahydrofolate; 2-Oxobutanoate; Choline; 5,10-Methylenetetrahydrofolate; Hydroxypyruvate; L-Threonine; 3-Phospho-D-glycerate; Sarcosine; D-Glycerate; L-Homoserine; Creatine; 5-Aminolevulinate; L-Aspartate 4-semialdehyde; Methylglyoxal; Betaine aldehyde; Guanidinoacetate; 2-Phospho-D-glycerate; Betaine; D-Serine; 1,3-Diaminopropane; O-Phospho-L-serine; N,N-Dimethylglycine; O-Phospho-L-homoserine; [Protein]-S8-aminomethyldihydrolipoyllysine; Aminoacetone; Lipoylprotein; L-Cystathionine; Phosphatidylserine; Dihydrolipoylprotein; 4-Phospho-L-aspartate; (R)-1-Aminopropan-2-ol; 3-Phosphonooxypyruvate; L-2,4-Diaminobutanoate; L-2-Amino-3-oxobutanoic acid; L-Allothreonine; Ectoine; N(gamma)-Acetyldiaminobutyrate; 5-Hydroxyectoine; N(alpha)-Acetyl-L-2,4-diaminobutyrate

[Modules complete in this genome]
* Serine biosynthesis, glycerate-3P => serine (M00020)
* Cysteine biosynthesis, homocysteine + serine => cysteine (M00338)
* Threonine biosynthesis, aspartate => homoserine => threonine (M00018)
* Glycine cleavage system (M00621)

[Related pathways]
* Glycolysis / Gluconeogenesis; Citrate cycle (TCA cycle); Purine metabolism; Alanine, aspartate and glutamate metabolism; Cysteine and methionine metabolism; Valine, leucine and isoleucine biosynthesis; Lysine biosynthesis; Arginine and proline metabolism; Cyanoamino acid metabolism; D-Amino acid metabolism; Glycerophospholipid metabolism; Sphingolipid metabolism; Pyruvate metabolism; Glyoxylate and dicarboxylate metabolism; Propanoate metabolism; Methane metabolism; Porphyrin metabolism; Sulfur metabolism
